EMBL GEMs Martelella mediterranea DSM 17316 MACL11: Fatty Acid Degradation
Organism: Martelella mediterranea DSM 17316 MACL11
3 reactions and 5 genes.
The model file names no subsystems; reactions are grouped by the subsystem or pathway that their identifiers have in BiGG, VMH, KEGG or MetaCyc, so a group may be only a fragment of its pathway.

reaction | equation | compartment | EC | gene rule | PMID
ACOAD1: Acyl-CoA dehydrogenase (butanoyl-CoA) | Crotonoyl-CoA + H+ + NADH -> Butanoyl-CoA + NAD+ | cytosol | 1.3.99.2 | WP_018066681.1 | -
ACOAD2: Acyl-CoA dehydrogenase (hexanoyl-CoA) | H+ + Trans-Hex-2-enoyl-CoA + NADH -> Hexanoyl-CoA (n-C6:0CoA) + NAD+ | cytosol | 1.3.1.44 | WP_018066681.1 | -
FACOAL140: Fatty acid  CoA ligase  tetradecanoate | ATP + CoA + Tetradecanoate (n-C14:0) -> AMP + Diphosphate + Tetradecanoyl-CoA (n-C14:0CoA) | cytosol | - | WP_018063383.1 or WP_018063936.1 or WP_018065415.1 or WP_018067017.1 | -

Genes: WP_018066681.1, WP_018063383.1, WP_018063936.1, WP_018065415.1, WP_018067017.1